A KEGG organism pathway
Organism: Micrococcus sp. KBS0714 (Prokaryotes > Bacteria > Actinomycetota > Micrococcus)
Derived from the reference map by orthology, which does not show that the pathway is active here.

[Reaction sequence 1]
Step 1: L-Glutamyl-tRNA(Glu) => (S)-4-Amino-5-oxopentanoate. L-Glutamyl-tRNA(Glu) + NADPH + H+ <=> (S)-4-Amino-5-oxopentanoate + tRNA(Glu) + NADP+ (R04109, EC 1.2.1.70). Catalysed by glutamyl-tRNA reductase: B1A86_00007650.
Step 2: (S)-4-Amino-5-oxopentanoate => 5-Aminolevulinate. 5-Aminolevulinate <=> (S)-4-Amino-5-oxopentanoate (R02272, EC 5.4.3.8). Catalysed by glutamate-1-semialdehyde 2,1-aminomutase: hemL (B1A86_00007595).
Step 3: 5-Aminolevulinate => Porphobilinogen. 2 5-Aminolevulinate <=> Porphobilinogen + 2 H2O (R00036, EC 4.2.1.24). Catalysed by porphobilinogen synthase: hemB (B1A86_00007600).
Step 4: Porphobilinogen => Hydroxymethylbilane. 4 Porphobilinogen + H2O <=> Hydroxymethylbilane + 4 Ammonia (R00084, EC 2.5.1.61). Catalysed by hydroxymethylbilane synthase: hemC (B1A86_00007625).
Step 5: Hydroxymethylbilane => Uroporphyrinogen III. Hydroxymethylbilane <=> Uroporphyrinogen III + H2O (R03165, EC 4.2.1.75). Catalysed by uroporphyrinogen-III synthase: B1A86_00007620.
Step 6: Uroporphyrinogen III => Precorrin 2. 2 S-Adenosyl-L-methionine + Uroporphyrinogen III <=> 2 S-Adenosyl-L-homocysteine + Precorrin 2 (R03194, EC 2.1.1.107). Catalysed by uroporphyrin-III C-methyltransferase / precorrin-2 dehydrogenase / sirohydrochlorin ferrochelatase: cobA (B1A86_00004950).
Step 7: Precorrin 2 => Sirohydrochlorin. Precorrin 2 + NAD+ <=> Sirohydrochlorin + NADH + H+ (R03947, EC 1.3.1.76). Catalysed by uroporphyrin-III C-methyltransferase / precorrin-2 dehydrogenase / sirohydrochlorin ferrochelatase: cobA.
Step 8: Sirohydrochlorin => Siroheme. Siroheme + 2 H+ <=> Fe2+ + Sirohydrochlorin (R02864, EC 4.99.1.4). Catalysed by uroporphyrin-III C-methyltransferase / precorrin-2 dehydrogenase / sirohydrochlorin ferrochelatase: cobA.

[Reaction sequence 2 (genes listed for only part of it)]
Step 1: L-Glutamate => L-Glutamyl-tRNA(Glu). tRNA(Glu) + L-Glutamate + ATP <=> L-Glutamyl-tRNA(Glu) + Diphosphate + AMP (R05578, EC 6.1.1.17). Catalysed by glutamyl-tRNA synthetase: B1A86_00001125, B1A86_00004250.
Step 2: L-Glutamyl-tRNA(Glu) => (S)-4-Amino-5-oxopentanoate. Reaction R04109 (B1A86_00007650), as in step 1 of reaction sequence 1.
Step 3: (S)-4-Amino-5-oxopentanoate => 5-Aminolevulinate. Reaction R02272 (hemL), as in step 2 of reaction sequence 1.
Step 4: 5-Aminolevulinate => Porphobilinogen. Reaction R00036 (hemB), as in step 3 of reaction sequence 1.
Step 5: Porphobilinogen => Hydroxymethylbilane. Reaction R00084 (hemC), as in step 4 of reaction sequence 1.
Step 6: Hydroxymethylbilane => Uroporphyrinogen III. Reaction R03165 (B1A86_00007620), as in step 5 of reaction sequence 1.
Step 7: Uroporphyrinogen III => Coproporphyrinogen III. Uroporphyrinogen III <=> Coproporphyrinogen III + 4 CO2 (R03197, EC 4.1.1.37). Catalysed by uroporphyrinogen decarboxylase: hemE (B1A86_00007645).
Step 8: Coproporphyrinogen III => Protoporphyrinogen IX. Reaction R03220 or R06895. No gene is listed for this step.
Step 9: Protoporphyrinogen IX => Protoporphyrin. Protoporphyrinogen IX + 3 Oxygen <=> Protoporphyrin + 3 Hydrogen peroxide (R03222, EC 1.3.3.4). Catalysed by protoporphyrinogen/coproporphyrinogen III oxidase: B1A86_00007640. Alternatively: Protoporphyrinogen IX + 3 Quinone <=> Protoporphyrin + 3 Hydroquinone (R09489, EC 1.3.5.3). Catalysed by menaquinone-dependent protoporphyrinogen oxidase: B1A86_00009465.
Step 10: Protoporphyrin => Heme. Protoporphyrin + Fe2+ <=> Heme + 2 H+ (R00310, EC 4.98.1.1). Catalysed by protoporphyrin/coproporphyrin ferrochelatase: B1A86_00007630.

[Reaction sequence 3 (genes listed for only part of it)]
Step 1: L-Glutamyl-tRNA(Glu) => (S)-4-Amino-5-oxopentanoate. Reaction R04109 (B1A86_00007650), as in step 1 of reaction sequence 1.
Step 2: (S)-4-Amino-5-oxopentanoate => 5-Aminolevulinate. Reaction R02272 (hemL), as in step 2 of reaction sequence 1.
Step 3: 5-Aminolevulinate => Porphobilinogen. Reaction R00036 (hemB), as in step 3 of reaction sequence 1.
Step 4: Porphobilinogen => Hydroxymethylbilane. Reaction R00084 (hemC), as in step 4 of reaction sequence 1.
Step 5: Hydroxymethylbilane => Uroporphyrinogen III. Reaction R03165 (B1A86_00007620), as in step 5 of reaction sequence 1.
Step 6: Uroporphyrinogen III => Coproporphyrinogen III. Reaction R03197 (hemE), as in step 7 of reaction sequence 2.
Step 7: Coproporphyrinogen III => Coproporphyrin III. Coproporphyrinogen III + 3 Oxygen <=> Coproporphyrin III + 3 Hydrogen peroxide (R04178, EC 1.3.3.15). Catalysed by protoporphyrinogen/coproporphyrinogen III oxidase: B1A86_00007640.
Step 8: Coproporphyrin III => Fe-coproporphyrin III. Fe-coproporphyrin III + 2 H+ <=> Coproporphyrin III + Fe2+ (R11329, EC 4.99.1.9). Catalysed by protoporphyrin/coproporphyrin ferrochelatase: B1A86_00007630.
Step 9: Fe-coproporphyrin III => Heme. Reaction R11522. No gene is listed for this step.

[Further reactions]
- N1-(5-Phospho-alpha-D-ribosyl)-5,6-dimethylbenzimidazole => alpha-Ribazole. N1-(5-Phospho-alpha-D-ribosyl)-5,6-dimethylbenzimidazole + H2O <=> alpha-Ribazole + Orthophosphate (R04594, EC 3.1.3.73). Catalysed by ribonuclease H / adenosylcobalamin/alpha-ribazole phosphatase: B1A86_00004680.
- Uroporphyrinogen I => Coproporphyrinogen I. Uroporphyrinogen I <=> Coproporphyrinogen I + 4 CO2 (R04972, EC 4.1.1.37). Catalysed by uroporphyrinogen decarboxylase: hemE.
- Fe2+ => Fe3+. Oxygen + 4 Fe2+ + 4 H+ <=> 4 Fe3+ + 2 H2O (R00078, EC 1.16.3.1). Catalysed by multicopper oxidase: B1A86_00003135.
- Heme => Heme O. Heme + H2O + trans,trans-Farnesyl diphosphate <=> Heme O + Diphosphate (R07411, EC 2.5.1.141). Catalysed by heme o synthase: B1A86_00005650.
- Heme O => Heme A. Heme O + H2O + 2 Acceptor <=> Heme A + 2 Reduced acceptor (R07412, EC 1.17.99.9). Catalysed by heme a synthase: B1A86_00005655.

This pathway is Porphyrin metabolism - Micrococcus sp. KBS0714.
KEGG pathway mick00860
Class: Metabolism > Metabolism of cofactors and vitamins

[Modules complete in this genome]
- Siroheme biosynthesis, glutamyl-tRNA => siroheme (M00846)
